# Degradation of flavonoids - Stanieria sp. NIES-3757
KEGG pathway stan00946
Organism: Stanieria sp. NIES-3757 (Prokaryotes > Bacteria > Cyanobacteriota > Stanieria)
Genes are placed on KEGG's reference pathway by orthology. The organism may not use every step.
Class: Metabolism > Biosynthesis of other secondary metabolites

Flavonoids are polyphenolic compounds with the C6-C3-C6 skeleton structure. Natural flavonoids, including their O-glycoside and C-glycoside forms, are synthesized as plant secondary metabolites and thus ubiquitously found in foods of plant origin. Because of the potential health benefits of dietary flavonoids, there has been much interest in characterizing the involvement of gut microbiome and identifying key metabolites and their interactions. For example, equol metabolized from soy products is known to have estrogenic activity.

## Reactions
- Daidzin => Daidzein. Daidzin + H2O <=> Daidzein + beta-D-Glucose (R13051, EC 3.2.1.21). Catalysed by beta-glucosidase: STA3757_47740; beta-glucosidase: STA3757_07390.
- Genistin => Genistein. Genistin + H2O <=> Genistein + beta-D-Glucose (R13052, EC 3.2.1.21). Catalysed by beta-glucosidase: STA3757_47740; beta-glucosidase: STA3757_07390.
- Isoquercitrin => Quercetin. Isoquercitrin + H2O <=> Quercetin + beta-D-Glucose (R13065, EC 3.2.1.21). Catalysed by beta-glucosidase: STA3757_47740; beta-glucosidase: STA3757_07390.
- Naringenin 7-O-beta-D-glucoside => Naringenin. Naringenin 7-O-beta-D-glucoside + H2O <=> Naringenin + beta-D-Glucose (R13081, EC 3.2.1.21). Catalysed by beta-glucosidase: STA3757_47740; beta-glucosidase: STA3757_07390.
